Gut microbiome atlas model msp_0746: Starch and sucrose metabolism
Organism: unclassified Prevotella (metagenomic species pangenome msp_0746)
23 reactions.
The model file names no subsystems; reactions are grouped by the subsystem or pathway that their identifiers have in BiGG, VMH, KEGG or MetaCyc, so a group may be only a fragment of its pathway.

1. beta-D-Glucoside glucohydrolase, EC 3.2.1.21
   H2O + CELB → 2 beta-D-Glucose  (cytosol)

2. 1,4-beta-D-Glucan glucohydrolase, EC 3.2.1.74, 3.2.1.21
   H2O + CELB → 2 D-Glucose  (cytosol)

3. Cellobiose:orthophosphate alpha-D-glucosyltransferase, EC 2.4.1.20
   Phosphate + H+ + CELB ⇌ D-Glucose + Glucose-1-phosphate  (cytosol)

4. Amylomaltase (maltotriose), EC 2.4.1.25
   Maltose + Amylotriose ⇌ D-Glucose + Maltotetraose  (cytosol)

5. Amylomaltase (maltotetraose), EC 2.4.1.25
   Maltose + Maltotetraose ⇌ D-Glucose + Maltopentaose  (cytosol)

6. Amylomaltase (maltopentaose), EC 2.4.1.25
   Maltose + Maltopentaose ⇌ D-Glucose + Maltohexaose  (cytosol)

7. ATP:alpha-D-glucose-1-phosphate adenyltransferase, EC 2.7.7.27
   ATP + Glucose-1-phosphate ⇌ PPi + ADPglucose  (cytosol)

8. CTP:D-glucose-1-phosphate cytidylyltransferase, EC 2.7.7.33
   CTP + Glucose-1-phosphate ⇌ PPi + CDP-glucose  (cytosol)

9. 1,4-alpha-D-Glucan:orthophosphate alpha-D-glucosyltransferase, EC 2.4.1.1
   Phosphate + H+ + Starch ⇌ Glucose-1-phosphate + Amylose  (cytosol)

10. UDP-D-glucuronate carboxy-lyase, EC 4.1.1.35
   H+ + UDPglucuronate ⇌ CO2 + UDP-xylose  (cytosol)

11. UDPglucuronate 4-epimerase, EC 5.1.3.6
   UDPglucuronate ⇌ UDPgalacturonate  (cytosol)

12. beta-D-Glucose 1-phosphate 1,6-phosphomutase, EC 5.4.2.6
   beta-D-Glucose 1-phosphate ⇌ beta-D-Glucose 6-phosphate  (cytosol)

13. Protein-N(pai)-phosphohistidine:sugar N(pai)-phosphotransferase, EC 2.7.1.69
   H+ + Sucrose + Protein N-pros-phosphohistidine → 6-Phosphosucrose + Protein histidine  (cytosol)

14. Sucrose 6-phosphate fructohydrolase, EC 3.2.1.26
   H2O + 6-Phosphosucrose → D-glucose-6-phosphate + D-Fructose  (cytosol)

15. Dextrin 6-alpha-D-glucanohydrolase, EC 3.2.1.33
   H2O + Starch → D-Glucose + Amylose  (cytosol)

16. Cyclomaltodextrin dextrin-hydrolase (decyclizing), EC 3.2.1.54
   H2O + Cyclomaltodextrin → Maltodextrin  (cytosol)

17. D-Glucoside glucohydrolase, EC 3.2.1.21
   H2O + D-Glucoside → D-Glucose + ROH  (cytosol)

18. 1,4-alpha-D-Glucan maltohydrolase, EC 3.2.1.2
   Starch → 4 D-Glucose + Maltose  (cytosol)

19. alpha-D-Glucoside glucohydrolase, EC 3.2.1.20
   H2O + Maltose → 2 D-Glucose  (cytosol)

20. Maltose alpha-D-glucosylmutase, EC 5.4.99.16
   Maltose ⇌ TRHL  (cytosol)

21. alpha,alpha-Trehalose glucohydrolase, EC 3.2.1.28
   H2O + TRHL → 2 D-Glucose  (cytosol)

22. rxn11965, EC 2.7.1.69
   H+ + TRHL + Protein N-pros-phosphohistidine → Trehalose 6-phosphate + Protein histidine  (cytosol)

23. Protein-N(pai)-phosphohistidine:sugar N(pai)-phosphotransferase, EC 2.7.1.69
   H+ + Maltose + Protein N-pros-phosphohistidine → maltose-6-phosphate + Protein histidine  (cytosol)